A KEGG organism pathway
Organism: Pseudoleptotrichia goodfellowii (Prokaryotes > Bacteria > Fusobacteriota > Pseudoleptotrichia)
Projected from a reference pathway through KEGG orthologs, so not all of it need apply to this organism.

Reactions
- di-trans,poly-cis-Undecaprenyl diphosphate => di-trans,poly-cis-Undecaprenyl phosphate. di-trans,poly-cis-Undecaprenyl diphosphate + H2O <=> di-trans,poly-cis-Undecaprenyl phosphate + Orthophosphate (R05627, EC 3.6.1.27). Catalysed by undecaprenyl-diphosphatase: JCM16774_0611.
- CDP-glycerol + 4-O-[(2R)-1-Glycerophospho]-N-acetyl-beta-D-mannosaminyl-(1->4)-N-acetyl-alpha-D-glucosaminyl-diphospho-ditrans,octacis-undecaprenol => PolyGroP-WTA. n CDP-glycerol + 4-O-[(2R)-1-Glycerophospho]-N-acetyl-beta-D-mannosaminyl-(1->4)-N-acetyl-alpha-D-glucosaminyl-diphospho-ditrans,octacis-undecaprenol <=> n CMP + PolyGroP-WTA (R12861, EC 2.7.8.12). Catalysed by CDP-glycerol glycerophosphotransferase: JCM16774_1495.
- UDP-D-glucose + 1,2-Diacyl-sn-glycerol => alpha-Glc-DAG. UDP-D-glucose + 1,2-Diacyl-sn-glycerol <=> UDP + alpha-Glc-DAG (R12902, EC 2.4.1.337). Catalysed by 1,2-diacylglycerol 3-alpha-glucosyltransferase: JCM16774_0295.

Other genes on the map
- JCM16774_0666: cell envelope-like function transcriptional attenuator common domain protein [K01005; EC 2.7.8.-]

Name of this pathway: Teichoic acid biosynthesis - Pseudoleptotrichia goodfellowii
KEGG pathway lgo00552
Class: Metabolism > Glycan biosynthesis and metabolism
